# Lysine degradation - Lichenihabitans sp. PAMC28606
KEGG pathway liz00310
Organism: Lichenihabitans sp. PAMC28606 (Prokaryotes > Bacteria > Alphaproteobacteria > Lichenihabitans)
The steps and any description are KEGG's general ones. This genome's genes are matched to them by orthology.
Class: Metabolism > Amino acid metabolism

Reactions
* 5-Oxopentanoate <=> Glutarate. 5-Oxopentanoate + NAD+ + H2O <=> Glutarate + NADH + H+ (R02401, EC 1.2.1.20). Catalysed by succinate-semialdehyde dehydrogenase / glutarate-semialdehyde dehydrogenase: LGH83_15415.
* (S)-2-Hydroxyglutarate => 2-Oxoglutarate. (S)-2-Hydroxyglutarate + Quinone <=> 2-Oxoglutarate + Hydroquinone (R12217, EC 1.1.5.13). Catalysed by (S)-2-hydroxyglutarate dehydrogenase: lhgO (LGH83_15420).
* Glutaryl-CoA => Crotonoyl-CoA. Glutaryl-CoA + Electron-transferring flavoprotein <=> Crotonoyl-CoA + Reduced electron-transferring flavoprotein + CO2 (R02488, EC 1.3.8.6). Catalysed by glutaryl-CoA dehydrogenase: LGH83_18845.
* Crotonoyl-CoA => (S)-3-Hydroxybutanoyl-CoA. (S)-3-Hydroxybutanoyl-CoA <=> Crotonoyl-CoA + H2O (R03026, EC 4.2.1.17). Catalysed by 3-hydroxyacyl-CoA dehydrogenase / enoyl-CoA hydratase / 3-hydroxybutyryl-CoA epimerase: LGH83_07015.
* (S)-3-Hydroxybutanoyl-CoA <=> Acetoacetyl-CoA. (S)-3-Hydroxybutanoyl-CoA + NAD+ <=> Acetoacetyl-CoA + NADH + H+ (R01975, EC 1.1.1.35). Catalysed by 3-hydroxyacyl-CoA dehydrogenase / enoyl-CoA hydratase / 3-hydroxybutyryl-CoA epimerase: LGH83_07015.
* Acetoacetyl-CoA => Acetyl-CoA. 2 Acetyl-CoA <=> CoA + Acetoacetyl-CoA (R00238, EC 2.3.1.9). Catalysed by acetyl-CoA C-acetyltransferase: LGH83_07010, LGH83_12365.
* D-Lysine <=> 6-Amino-2-oxohexanoate (R13034). Catalysed by D-lysine oxidase: LGH83_19700.
* L-2-Aminoadipate 6-semialdehyde <=> L-2-Aminoadipate (R13037). Catalysed by L-aminoadipate-semialdehyde dehydrogenase: LGH83_15000.
* [Dihydrolipoyllysine-residue succinyltransferase] S-glutaryldihydrolipoyllysine => Glutaryl-CoA. Glutaryl-CoA + Enzyme N6-(dihydrolipoyl)lysine <=> CoA + [Dihydrolipoyllysine-residue succinyltransferase] S-glutaryldihydrolipoyllysine (R02571, EC 2.3.1.61). Catalysed by 2-oxoglutarate dehydrogenase E2 component (dihydrolipoamide succinyltransferase): odhB (LGH83_13060).
* Enzyme N6-(dihydrolipoyl)lysine => Enzyme N6-(lipoyl)lysine. Enzyme N6-(dihydrolipoyl)lysine + NAD+ <=> Enzyme N6-(lipoyl)lysine + NADH + H+ (R07618, EC 1.8.1.4). Catalysed by dihydrolipoyl dehydrogenase: lpdA (LGH83_09670), lpdA (LGH83_03725).
* L-Lysine <=> (3S)-3,6-Diaminohexanoate (R00461, EC 5.4.3.2). Catalysed by lysine 2,3-aminomutase: LGH83_15530.
* 4-Trimethylammoniobutanal => 4-Trimethylammoniobutanoate. 4-Trimethylammoniobutanal + NAD+ + H2O <=> 4-Trimethylammoniobutanoate + NADH + H+ (R03283, EC 1.2.1.3). Catalysed by aldehyde dehydrogenase (NAD+): LGH83_11810, LGH83_14420.
